MapMan bin: Chromatin organisation > DNA methylation > RNA-directed DNA methylation (RdDM) pathway > DNA methylation accessory complex (DDR)
Species: Brassica oleracea
Database: MapMan bin assignment (PLAZA 5.0)
Identifier: 12.5.1.14
Parent bin: Chromatin organisation > DNA methylation > RNA-directed DNA methylation (RdDM) pathway
Child terms with annotated genes: Chromatin organisation > DNA methylation > RNA-directed DNA methylation (RdDM) pathway > DNA methylation accessory complex (DDR) > component DRD1 (1); Chromatin organisation > DNA methylation > RNA-directed DNA methylation (RdDM) pathway > DNA methylation accessory complex (DDR) > component DMS3 (2); Chromatin organisation > DNA methylation > RNA-directed DNA methylation (RdDM) pathway > DNA methylation accessory complex (DDR) > component RDM1 (2)

Chromatin organisation > DNA methylation > RNA-directed DNA methylation (RdDM) pathway > DNA methylation accessory complex (DDR) > component DRD1 (1):
- BolC3t17979H

Chromatin organisation > DNA methylation > RNA-directed DNA methylation (RdDM) pathway > DNA methylation accessory complex (DDR) > component DMS3 (2):
- BolC8t50042H
- BolC3t18824H

Chromatin organisation > DNA methylation > RNA-directed DNA methylation (RdDM) pathway > DNA methylation accessory complex (DDR) > component RDM1 (2):
BolC3t17535H, BolC5t32785H
